L-arginine biosynthesis in Streptomyces tirandamycinicus

Class: Amino-acid biosynthesis. Proteins placed by automatic annotation (unreviewed entries).

Sub-pathway: N(2)-acetyl-L-ornithine from L-glutamate
Step 1 of 4: amino-acid N-acetyltransferase (EC 2.3.1.1); glutamate N-acetyltransferase (EC 2.3.1.35). Genes: argJ (DDW44_01980, A0A2S1SMP0)
  L-glutamate + acetyl-CoA = N-acetyl-L-glutamate + CoA + H(+) [RHEA:24292]
  N(2)-acetyl-L-ornithine + L-glutamate = N-acetyl-L-glutamate + L-ornithine [RHEA:15349]
Step 2 of 4: acetylglutamate kinase (EC 2.7.2.8). Genes: argB (DDW44_01975, A0A2S1SMN7)
  N-acetyl-L-glutamate + ATP = N-acetyl-L-glutamyl 5-phosphate + ADP [RHEA:14629]
Step 3 of 4: N-acetyl-gamma-glutamyl-phosphate reductase (EC 1.2.1.38). Genes: argC (DDW44_01985, A0A2S1SMM9), argC (DDW44_16560, A0A2S1SUW7)
  N-acetyl-L-glutamate 5-semialdehyde + phosphate + NADP(+) = N-acetyl-L-glutamyl 5-phosphate + NADPH + H(+) [RHEA:21588]
Step 4 of 4: acetylornithine transaminase (EC 2.6.1.11). Genes: argD (DDW44_01970, A0A2S1SMU2)
  N(2)-acetyl-L-ornithine + 2-oxoglutarate = N-acetyl-L-glutamate 5-semialdehyde + L-glutamate [RHEA:18049]

Sub-pathway: carbamoyl phosphate from bicarbonate
Step 1 of 1: carbamoyl-phosphate synthase (glutamine-hydrolyzing) (EC 6.3.5.5). Genes: carA (DDW44_11405, A0A2S1SSG7)
  hydrogencarbonate + L-glutamine + 2 ATP + H2O = carbamoyl phosphate + L-glutamate + 2 ADP + phosphate + 2 H(+) [RHEA:18633]
  L-glutamine + H2O = L-glutamate + NH4(+) [RHEA:15889]
Step 1 of 1: carbamoyl-phosphate synthase (glutamine-hydrolyzing) (EC 6.3.5.5); carbamoyl-phosphate synthase (ammonia) (EC 6.3.4.16). Genes: carB (DDW44_11400, A0A2S1SSP4)
  hydrogencarbonate + L-glutamine + 2 ATP + H2O = carbamoyl phosphate + L-glutamate + 2 ADP + phosphate + 2 H(+) [RHEA:18633]
  hydrogencarbonate + NH4(+) + 2 ATP = carbamoyl phosphate + 2 ADP + phosphate + 2 H(+) [RHEA:18029]

Sub-pathway: L-arginine from L-ornithine and carbamoyl phosphate
Step 2 of 3: argininosuccinate synthase (EC 6.3.4.5). Genes: argG (DDW44_01935, A0A2S1SMS7)
  L-citrulline + L-aspartate + ATP = 2-(N(omega)-L-arginino)succinate + AMP + diphosphate + H(+) [RHEA:10932]
Step 3 of 3: argininosuccinate lyase (EC 4.3.2.1). Genes: argH (DDW44_01930, A0A2S1SMT7)
  2-(N(omega)-L-arginino)succinate = fumarate + L-arginine [RHEA:24020]

Not placed at a step:
Other members. Genes: argR (DDW44_01965, A0A2S1SMR7)
